Organism: Thermohalobacter berrensis. Proteins placed by automatic annotation (unreviewed entries).

Member: cysteine desulfurase (EC 2.8.1.7). Genes: iscS (BET03_01995, A0A419TAX2)
  (sulfur carrier)-H + L-cysteine = (sulfur carrier)-SH + L-alanine [RHEA:43892]

Pathway: iron-sulfur cluster biosynthesis (cofactor biosynthesis) in Thermohalobacter berrensis.
